DTDP-L-rhamnose biosynthesis in Mycetocola zhujimingii

Class: Carbohydrate biosynthesis. Proteins placed by automatic annotation (unreviewed entries).

Other members. Genes: rfbD (DF223_07460, A0A2U1TEY4)
